Protein lipoylation via endogenous pathway in Acidihalobacter ferrooxydans

Class: Protein modification. Proteins placed by automatic annotation (unreviewed entries).

Sub-pathway: protein N(6)-(lipoyl)lysine from octanoyl-[acyl-carrier-protein]
Step 1 of 2: lipoyl(octanoyl) transferase (EC 2.3.1.181). Genes: lipB (BW247_14255, A0A1P8UK16)
  octanoyl-[ACP] + L-lysyl-[protein] = N(6)-octanoyl-L-lysyl-[protein] + holo-[ACP] + H(+) [RHEA:17665]
Step 2 of 2: lipoyl synthase (EC 2.8.1.8). Genes: lipA (BW247_14250, A0A1P8UJW6)
  [[Fe-S] cluster scaffold protein carrying a second [4Fe-4S](2+) cluster] + N(6)-octanoyl-L-lysyl-[protein] + 2 oxidized [2Fe-2S]-[ferredoxin] + 2 S-adenosyl-L-methionine + 4 H(+) = [[Fe-S] cluster scaffold protein] + N(6)-[(R)-dihydrolipoyl]-L-lysyl-[protein] + 4 Fe(3+) + 2 hydrogen sulfide + 2 5'-deoxyadenosine + 2 L-methionine + 2 reduced [2Fe-2S]-[ferredoxin] [RHEA:16585]
